Acarbose and validamycin biosynthesis - Lactococcus lactis subsp. lactis NCDO 2118
KEGG pathway llx00525
Organism: Lactococcus lactis subsp. lactis NCDO 2118 (Prokaryotes > Bacteria > Bacilli > Lactococcus)
Genes are placed on KEGG's reference pathway by orthology. The organism may not use every step.
Class: Metabolism > Biosynthesis of other secondary metabolites

Reactions:
* D-Glucose 1-phosphate => dTDP-glucose. dTTP + D-Glucose 1-phosphate <=> Diphosphate + dTDP-glucose (R02328, EC 2.7.7.24). Catalysed by glucose-1-phosphate thymidylyltransferase: rmlA (NCDO2118_0188).
* dTDP-glucose => dTDP-4-oxo-6-deoxy-D-glucose. dTDP-glucose <=> dTDP-4-oxo-6-deoxy-D-glucose + H2O (R06513, EC 4.2.1.46). Catalysed by dTDP-glucose 4,6-dehydratase: rmlB (NCDO2118_0192).

Compounds on the reference map, across all species:
D-Glucose 1-phosphate; dTDP-glucose; dTDP-4-amino-4,6-dideoxy-D-glucose; Acarbose; dTDP-4-oxo-6-deoxy-D-glucose; Validamycin A; 2-epi-5-epi-Valiolone; 2-epi-5-epi-Valiolone 7-phosphate; 5-epi-Valiolone 7-phosphate; 5-epi-Valiolone; 2-Keto-5-epi-valiolone; Valienone; Valienone 7-phosphate; Salbostatin; Cetoniacytone A; Validoxylamine A; alpha-D-Sedoheptulopyranose 7-phosphate; Acarbose 7IV-phosphate; 5-epi-Valiolol 7-phosphate; 1-epi-Valienol 7-phosphate; 1,7-Diphospho-1-epi-valienol; NDP-1-epi-valienol 7-phosphate; dTDP-acarviose-7-phosphate; 1-epi-Valienol 1-phosphate; NDP-1-epi-valienol; Salbostatin 6'-phosphate; Validamine 7-phosphate; Validone 7-phosphate; Validoxylamine A 7'-phosphate; 2-Amino-5-epi-valiolone; 2-Aminovalienone; Cetoniacytone B; Validamycin B; Valienol 1-phosphate; GDP-valienol; Valienol 7-phosphate

Related pathways:
* Pentose phosphate pathway; Amino sugar and nucleotide sugar metabolism
